One subsystem of Path2Models BMID000000141291, a genome-scale metabolic model of Canis familiaris: 1 reaction and 1 gene.
The model assigns no subsystems; reactions are grouped by the KEGG pathway of their KEGG reaction, so a group may be only a fragment of its pathway. Arrows are two-way because the pipeline did not curate directions.

reaction | equation | compartment | EC | gene rule | PMID
L-Tryptophan decarboxy-lyase | H(+) + L-tryptophan zwitterion ⇌ CO(2) + tryptaminium | intracellular | 4.1.1.28 | DDC | -

Subsystem: Indole alkaloid biosynthesis